Organism: Saccharum spontaneum
Source: MapMan bin assignment (PLAZA 5.0)

Genes assigned to this bin (10):
Sspon.04G0019550-1A, Sspon.04G0019550-1P, Sspon.04G0019550-2C, Sspon.04G0019550-2P, Sspon.04G0019550-3D, Sspon.04G0019550-3P, Sspon.04G0019550-4P, Sspon.04G0019560-2B, Sspon.04G0019600-1A, Sspon.04G0029440-1B

MapMan bin: Amino acid metabolism > biosynthesis > pyruvate family > pyruvate-derived amino acids > leucine > isopropylmalate isomerase heterodimer > large subunit
Identifier: 4.1.3.2.5.2.1
Parent bin: Amino acid metabolism > biosynthesis > pyruvate family > pyruvate-derived amino acids > leucine > isopropylmalate isomerase heterodimer
